Organism: Lupinus albus
Source: MapMan bin assignment (PLAZA 5.0)

Genes assigned to this bin (2):
- Lalb_Chr08g0245311
- Lalb_Chr12g0205811

MapMan bin: Protein translocation > chloroplast > inner envelope TIC translocation system > regulatory factor (Tic22)
Identifier: 23.1.3.6
Parent bin: Protein translocation > chloroplast > inner envelope TIC translocation system
